Path2Models BMID000000141857: Lipoic acid metabolism
Organism: Exiguobacterium sp. (strain ATCC BAA-1283 / AT1b)
4 reactions and 4 genes.
The model assigns no subsystems; reactions are grouped by the KEGG pathway of their KEGG reaction, so a group may be only a fragment of its pathway. Arrows are two-way because the pipeline did not curate directions.

reaction | equation | compartment | EC | gene rule | PMID
octanoyl-[acp]:sulfur sulfurtransferase | 2 5'-deoxyadenosine + 2 L-methionine zwitterion + Lipoyl-[acp] ⇌ 2 S-adenosyl-L-methionine + 2 a sulfur acceptor + octanoyl-[acyl-carrier protein] | intracellular | 2.8.1.8 | EAT1b_1403 | -
protein N6-(octanoyl)lysine:sulfur sulfurtransferase | 2 5'-deoxyadenosine + 2 L-methionine zwitterion + a [lipoyl-carrier protein] N6-lipoyl-L-lysine ⇌ 2 S-adenosyl-L-methionine + Protein N6-(octanoyl)lysine + 2 a sulfur acceptor | intracellular | 2.8.1.8 | EAT1b_1403 | -
R07771 | AMP + a [lipoyl-carrier protein] N6-lipoyl-L-lysine ⇌ lipoyl-AMP(1-) + apoprotein | intracellular | 2.7.7.63 | EAT1b_1404 or EAT1b_2467 | -
ATP:lipoate adenylyltransferase | H(+) + lipoate + ATP ⇌ diphosphate(3-) + lipoyl-AMP(1-) | intracellular | 2.7.7.63 | EAT1b_1404 or EAT1b_2467 or MetaCyc_GI4R_2563_MONOMER | -